L-lysine degradation via saccharopine pathway in Thauera chlorobenzoica

Class: Amino-acid degradation. Proteins placed by automatic annotation (unreviewed entries).

Sub-pathway: glutaryl-CoA from L-lysine
Step 6 of 6: dihydrolipoyllysine-residue succinyltransferase (EC 2.3.1.61). Genes: Tchl_2324 (A0A1H5RS46)
  N(6)-[(R)-dihydrolipoyl]-L-lysyl-[protein] + succinyl-CoA = N(6)-[(R)-S(8)-succinyldihydrolipoyl]-L-lysyl-[protein] + CoA [RHEA:15213]
